Lipi
Organism: Mus musculus (translated from human by orthology)
Identifier: F6YQT7

Regulation collected from pathway and interaction resources:
1. Atm (Serine-protein kinase ATM) acts on Lipi [SPIKE; PMID 17525332]